Pyridoxal 5'-phosphate salvage in Exophiala oligosperma

Class: Cofactor metabolism. Proteins placed by automatic annotation (unreviewed entries).

Other members. Genes: PV06_06429 (A0A0D2ASU1)
